ADP-L-glycero-beta-D-manno-heptose biosynthesis in Alkalicaulis satelles

Class: Nucleotide-sugar biosynthesis. Proteins placed by automatic annotation (unreviewed entries).

Sub-pathway: ADP-L-glycero-beta-D-manno-heptose from D-glycero-beta-D-manno-heptose 7-phosphate
Step 3 of 4: D-glycero-beta-D-manno-heptose 1-phosphate adenylyltransferase (EC 2.7.7.70); D-glycero-beta-D-manno-heptose-7-phosphate kinase (EC 2.7.1.167). Genes: rfaE2 (F1654_03900, A0A5M6ZMH9)
  D-glycero-beta-D-manno-heptose 1-phosphate + ATP + H(+) = ADP-D-glycero-beta-D-manno-heptose + diphosphate [RHEA:27465]
  D-glycero-beta-D-manno-heptose 7-phosphate + ATP = D-glycero-beta-D-manno-heptose 1,7-bisphosphate + ADP + H(+) [RHEA:27473]
